Glycine, serine and threonine metabolism in Candidatus Tachikawaea gelatinosa
Subsystem of KBase model GCF_000828815.1, a genome-scale metabolic model of Candidatus Tachikawaea gelatinosa. It holds 13 reactions and 11 genes.
The model file names no subsystems; reactions are grouped by the subsystem or pathway that their identifiers have in BiGG, VMH, KEGG or MetaCyc, so a group may be only a fragment of its pathway.

1. ATP:L-aspartate 4-phosphotransferase (rxn00337_c0), EC 2.7.2.4
   ATP + L-Aspartate ⇌ ADP + 4-Phospho-L-aspartate  (cytosol)
   Genes: TGUWTKB_RS02830 and TGUWTKB_RS03120

2. L-Aspartate-4-semialdehyde:NADP+ oxidoreductase (phosphorylating) (rxn01643_c0), EC 1.2.1.11
   NADPH + H+ + 4-Phospho-L-aspartate → NADP + Phosphate + L-Aspartate4-semialdehyde  (cytosol)
   Genes: TGUWTKB_RS01190

3. L-Homoserine:NAD+ oxidoreductase (rxn01301_c0), EC 1.1.1.3
   NAD + L-Homoserine ⇌ NADH + H+ + L-Aspartate4-semialdehyde  (cytosol)
   Genes: TGUWTKB_RS02830

4. L-Homoserine:NADP+ oxidoreductase (rxn01302_c0), EC 1.1.1.3
   NADP + L-Homoserine ⇌ NADPH + H+ + L-Aspartate4-semialdehyde  (cytosol)
   Genes: TGUWTKB_RS02830

5. 5,10-Methylenetetrahydrofolate:glycine hydroxymethyltransferase (rxn00692_c0), EC 2.1.2.1
   H2O + Glycine + 5-10-Methylenetetrahydrofolate ⇌ L-Serine + Tetrahydrofolate  (cytosol)
   Genes: TGUWTKB_RS01550

6. L-Serine:pyruvate aminotransferase (rxn00422_c0), EC 2.6.1.51
   Pyruvate + L-Serine ⇌ L-Alanine + Hydroxypyruvate  (cytosol)
   Genes: TGUWTKB_RS00415

7. L-serine hydro-lyase [adding 1-C-(indol-3-yl)glycerol 3-phosphate; L-tryptophan and glyceraldehyde-3-phosphate-forming] (rxn01964_c0), EC 4.2.1.20
   L-Serine + Indoleglycerol phosphate → H2O + L-Tryptophan + Glyceraldehyde3-phosphate  (cytosol)
   Genes: TGUWTKB_RS02730 and TGUWTKB_RS02735

8. ATP:L-homoserine O-phosphotransferase (rxn01300_c0), EC 2.7.1.39
   ATP + L-Homoserine ⇌ ADP + H+ + O-Phospho-L-homoserine  (cytosol)
   Genes: TGUWTKB_RS02835

9. O-phospho-L-homoserine phosphate-lyase (adding water;L-threonine-forming) (rxn01069_c0), EC 4.2.3.1, 4.2.99.2
   H2O + O-Phospho-L-homoserine → Phosphate + L-Threonine  (cytosol)
   Genes: TGUWTKB_RS02840

10. L-threonine ammonia-lyase (2-oxobutanoate-forming) (rxn00737_c0), EC 4.3.1.19
   L-Threonine → NH3 + 2-Oxobutyrate  (cytosol)
   Genes: TGUWTKB_RS00800

11. 3-Phosphoserine:2-oxoglutarate aminotransferase (rxn02914_c0), EC 2.6.1.52
   2-Oxoglutarate + phosphoserine ⇌ L-Glutamate + 3-Phosphonooxypyruvate  (cytosol)
   Genes: TGUWTKB_RS01310

12. L-serine ammonia-lyase (rxn00165_c0), EC 4.2.1.13, 4.3.1.17, 4.3.1.19
   NH3 + Pyruvate → L-Serine  (cytosol)

13. Succinyl-CoA:glycine C-succinyl-transferase(decarboxylating) (rxn00599_c0), EC 2.3.1.37
   Glycine + H+ + Succinyl-CoA → CoA + CO2 + 5-Aminolevulinate  (cytosol)

Genes: TGUWTKB_RS02830, TGUWTKB_RS03120, TGUWTKB_RS01550, TGUWTKB_RS01190, TGUWTKB_RS00800, TGUWTKB_RS00415, TGUWTKB_RS02835, TGUWTKB_RS02840, TGUWTKB_RS02730, TGUWTKB_RS02735, TGUWTKB_RS01310